Cell Envelope Biosynthesis in Methylophaga thiooxydans DMS010
Subsystem of EMBL GEMs Methylophaga thiooxydans DMS010, a genome-scale metabolic model of Methylophaga thiooxydans DMS010. It holds 105 reactions and 34 genes.
The model file names no subsystems; reactions are grouped by the subsystem or pathway that their identifiers have in BiGG, VMH, KEGG or MetaCyc, so a group may be only a fragment of its pathway.

1. 3-oxoacyl-[acyl-carrier-protein] reductase (n-C4:0), EC 1.1.1.100
   Acetoacetyl-ACP + H+ + NADPH <-> (3R)-3-Hydroxyacyl-[acyl-carrier protein] + NADP+  (cytosol)
   Genes: WP_008289910.1 or WP_008290075.1 or WP_008291598.1 or WP_008291856.1

2. 3-hydroxyacyl-[acyl-carrier-protein] dehydratase (n-C4:0), EC 4.2.1.58
   (3R)-3-Hydroxyacyl-[acyl-carrier protein] -> But-2-enoyl-[acyl-carrier protein] + H2O  (cytosol)
   Genes: WP_008292304.1 or WP_036314303.1

3. Enoyl-[acyl-carrier-protein] reductase (NADH) (n-C4:0), EC 2.3.1.-
   But-2-enoyl-[acyl-carrier protein] + H+ + NADH -> Butyryl-ACP (n-C4:0ACP) + NAD+  (cytosol)
   Genes: WP_008291845.1

4. 3-oxoacyl-[acyl-carrier-protein] synthase (n-C6:0), EC 2.3.1.86
   Butyryl-ACP (n-C4:0ACP) + H+ + Malonyl-[acyl-carrier protein] -> 3-Oxohexanoyl-[acyl-carrier protein] + Acyl carrier protein + CO2  (cytosol)
   Genes: WP_008289924.1 or WP_008290584.1

5. 3-oxoacyl-[acyl-carrier-protein] reductase (n-C6:0), EC 2.3.1.86
   3-Oxohexanoyl-[acyl-carrier protein] + H+ + NADPH <-> (R)-3-Hydroxyhexanoyl-[acyl-carrier protein] + NADP+  (cytosol)
   Genes: WP_008289910.1 or WP_008290075.1 or WP_008291598.1 or WP_008291856.1

6. 3-hydroxyacyl-[acyl-carrier-protein] dehydratase (n-C6:0), EC 4.2.1.59
   (R)-3-Hydroxyhexanoyl-[acyl-carrier protein] -> H2O + Trans-Hex-2-enoyl-[acyl-carrier protein]  (cytosol)
   Genes: WP_008292304.1 or WP_036314303.1

7. Enoyl-[acyl-carrier-protein] reductase (NADH) (n-C6:0), EC 2.3.1.-
   H+ + NADH + Trans-Hex-2-enoyl-[acyl-carrier protein] -> Hexanoyl-ACP (n-C6:0ACP) + NAD+  (cytosol)
   Genes: WP_008291845.1

8. 3-oxoacyl-[acyl-carrier-protein] synthase (n-C8:0), EC 2.3.1.86
   H+ + Hexanoyl-ACP (n-C6:0ACP) + Malonyl-[acyl-carrier protein] -> 3-Oxooctanoyl-[acyl-carrier protein] + Acyl carrier protein + CO2  (cytosol)
   Genes: WP_008289924.1 or WP_008290584.1

9. 3-oxoacyl-[acyl-carrier-protein] reductase (n-C8:0), EC 2.3.1.86
   3-Oxooctanoyl-[acyl-carrier protein] + H+ + NADPH <-> (R)-3-Hydroxyoctanoyl-[acyl-carrier protein] + NADP+  (cytosol)
   Genes: WP_008289910.1 or WP_008290075.1 or WP_008291598.1 or WP_008291856.1

10. 3-hydroxyacyl-[acyl-carrier-protein] dehydratase (n-C8:0), EC 4.2.1.59
   (R)-3-Hydroxyoctanoyl-[acyl-carrier protein] -> H2O + Trans-Oct-2-enoyl-[acyl-carrier protein]  (cytosol)
   Genes: WP_008292304.1 or WP_036314303.1

11. Enoyl-[acyl-carrier-protein] reductase (NADH) (n-C8:0), EC 2.3.1.-
   H+ + NADH + Trans-Oct-2-enoyl-[acyl-carrier protein] -> NAD+ + Octanoyl-ACP (n-C8:0ACP)  (cytosol)
   Genes: WP_008291845.1

12. 3-oxoacyl-[acyl-carrier-protein] synthase (n-C10:0), EC 2.3.1.86
   H+ + Malonyl-[acyl-carrier protein] + Octanoyl-ACP (n-C8:0ACP) -> 3-Oxodecanoyl-[acyl-carrier protein] + Acyl carrier protein + CO2  (cytosol)
   Genes: WP_008289924.1 or WP_008290584.1

13. 3-oxoacyl-[acyl-carrier-protein] reductase (n-C10:0), EC 2.3.1.86
   3-Oxodecanoyl-[acyl-carrier protein] + H+ + NADPH <-> (R)-3-Hydroxydecanoyl-[acyl-carrier protein] + NADP+  (cytosol)
   Genes: WP_008289910.1 or WP_008290075.1 or WP_008291598.1 or WP_008291856.1

14. 3-hydroxyacyl-[acyl-carrier-protein] dehydratase (n-C10:0), EC 4.2.1.59
   (R)-3-Hydroxydecanoyl-[acyl-carrier protein] -> H2O + Trans-Dec-2-enoyl-[acyl-carrier protein]  (cytosol)
   Genes: WP_008292304.1 or WP_036314303.1

15. Enoyl-[acyl-carrier-protein] reductase (NADH) (n-C10:0), EC 2.3.1.-
   H+ + NADH + Trans-Dec-2-enoyl-[acyl-carrier protein] -> Decanoyl-ACP (n-C10:0ACP) + NAD+  (cytosol)
   Genes: WP_008291845.1

16. 3-oxoacyl-[acyl-carrier-protein] synthase (n-C12:0), EC 2.3.1.86
   Decanoyl-ACP (n-C10:0ACP) + H+ + Malonyl-[acyl-carrier protein] -> 3-Oxododecanoyl-[acyl-carrier protein] + Acyl carrier protein + CO2  (cytosol)
   Genes: WP_008289924.1 or WP_008290584.1

17. 3-oxoacyl-[acyl-carrier-protein] reductase (n-C12:0), EC 2.3.1.86
   3-Oxododecanoyl-[acyl-carrier protein] + H+ + NADPH <-> (R)-3-Hydroxydodecanoyl-[acyl-carrier protein] + NADP+  (cytosol)
   Genes: WP_008289910.1 or WP_008290075.1 or WP_008291598.1 or WP_008291856.1

18. 3-hydroxyacyl-[acyl-carrier-protein] dehydratase (n-C12:0), EC 4.2.1.59
   (R)-3-Hydroxydodecanoyl-[acyl-carrier protein] -> H2O + Trans-Dodec-2-enoyl-[acyl-carrier protein]  (cytosol)
   Genes: WP_008292304.1 or WP_036314303.1

19. Enoyl-[acyl-carrier-protein] reductase (NADH) (n-C12:0), EC 2.3.1.-
   H+ + NADH + Trans-Dodec-2-enoyl-[acyl-carrier protein] -> Dodecanoyl-ACP (n-C12:0ACP) + NAD+  (cytosol)
   Genes: WP_008291845.1

20. 3-oxoacyl-[acyl-carrier-protein] synthase (n-C14:0), EC 2.3.1.86
   Dodecanoyl-ACP (n-C12:0ACP) + H+ + Malonyl-[acyl-carrier protein] -> 3-Oxotetradecanoyl-[acyl-carrier protein] + Acyl carrier protein + CO2  (cytosol)
   Genes: WP_008289924.1 or WP_008290584.1

21. 3-oxoacyl-[acyl-carrier-protein] reductase (n-C14:0), EC 2.3.1.86
   3-Oxotetradecanoyl-[acyl-carrier protein] + H+ + NADPH <-> (R)-3-Hydroxytetradecanoyl-[acyl-carrier protein] + NADP+  (cytosol)
   Genes: WP_008289910.1 or WP_008290075.1 or WP_008291598.1 or WP_008291856.1

22. 3-hydroxyacyl-[acyl-carrier-protein] dehydratase (n-C14:0), EC 4.2.1.59
   (R)-3-Hydroxytetradecanoyl-[acyl-carrier protein] -> H2O + Trans-Tetradec-2-enoyl-[acyl-carrier protein]  (cytosol)
   Genes: WP_008292304.1 or WP_036314303.1

23. Enoyl-[acyl-carrier-protein] reductase (NADH) (n-C14:0), EC 2.3.1.-
   H+ + NADH + Trans-Tetradec-2-enoyl-[acyl-carrier protein] -> Myristoyl-ACP (n-C14:0ACP) + NAD+  (cytosol)
   Genes: WP_008291845.1

24. 3-oxoacyl-[acyl-carrier-protein] synthase (n-C16:0), EC 2.3.1.86
   H+ + Malonyl-[acyl-carrier protein] + Myristoyl-ACP (n-C14:0ACP) -> 3-Oxohexadecanoyl-[acyl-carrier protein] + Acyl carrier protein + CO2  (cytosol)
   Genes: WP_008289924.1 or WP_008290584.1

25. 3-oxoacyl-[acyl-carrier-protein] reductase (n-C16:0), EC 2.3.1.86
   3-Oxohexadecanoyl-[acyl-carrier protein] + H+ + NADPH <-> R-3-hydroxypalmitoyl-[acyl-carrier protein] + NADP+  (cytosol)
   Genes: WP_008289910.1 or WP_008290075.1 or WP_008291598.1 or WP_008291856.1

26. 3-hydroxyacyl-[acyl-carrier-protein] dehydratase (n-C16:0), EC 4.2.1.59
   R-3-hydroxypalmitoyl-[acyl-carrier protein] -> H2O + Trans-Hexadec-2-enoyl-[acyl-carrier protein]  (cytosol)
   Genes: WP_008292304.1 or WP_036314303.1

27. Enoyl-[acyl-carrier-protein] reductase (NADH) (n-C16:0), EC 1.3.1.9
   H+ + NADH + Trans-Hexadec-2-enoyl-[acyl-carrier protein] -> NAD+ + Palmitoyl-ACP (n-C16:0ACP)  (cytosol)
   Genes: WP_008291845.1

28. 3-oxoacyl-[acyl-carrier-protein] synthase (n-C18:0), EC 2.3.1.41
   H+ + Malonyl-[acyl-carrier protein] + Palmitoyl-ACP (n-C16:0ACP) -> 3-Oxooctadecanoyl-[acyl-carrier protein] + Acyl carrier protein + CO2  (cytosol)
   Genes: WP_008289924.1 or WP_008290584.1

29. 3-oxoacyl-[acyl-carrier-protein] reductase (n-C18:0), EC 1.1.1.100
   3-Oxooctadecanoyl-[acyl-carrier protein] + H+ + NADPH <-> (R)-3-Hydroxyoctadecanoyl-[acyl-carrier protein] + NADP+  (cytosol)
   Genes: WP_008289910.1 or WP_008290075.1 or WP_008291598.1 or WP_008291856.1

30. 3-hydroxyacyl-[acyl-carrier-protein] dehydratase (n-C18:0), EC 4.2.1.61
   (R)-3-Hydroxyoctadecanoyl-[acyl-carrier protein] -> H2O + Trans-octadec-2-enoyl-[acyl-carrier protein]  (cytosol)
   Genes: WP_008292304.1 or WP_036314303.1

31. Enoyl-[acyl-carrier-protein] reductase (NADH) (n-C18:0), EC 1.3.1.9
   H+ + NADH + Trans-octadec-2-enoyl-[acyl-carrier protein] -> NAD+ + Octadecanoyl-ACP (n-C18:0ACP)  (cytosol)
   Genes: WP_008291845.1

32. Enoyl-[acyl-carrier-protein] reductase (NADPH) (n-C18:0), EC 1.3.1.10
   H+ + NADPH + Trans-octadec-2-enoyl-[acyl-carrier protein] -> NADP+ + Octadecanoyl-ACP (n-C18:0ACP)  (cytosol)
   Genes: WP_008291845.1

33. Acyl-[acyl-carrier-protein] synthetase (n-C14:0), EC 6.2.1.20
   Acyl carrier protein + ATP + Tetradecanoate (n-C14:0) -> AMP + Myristoyl-ACP (n-C14:0ACP) + Diphosphate  (cytosol)
   Genes: WP_008289818.1 or WP_008290026.1

34. Acyl-[acyl-carrier-protein] synthetase  (n-C14:1), EC 6.2.1.20
   Acyl carrier protein + ATP + Tetradecenoate (n-C14:1) -> AMP + Diphosphate + Cis-tetradec-7-enoyl-[acyl-carrier protein] (n-C14:1)  (cytosol)
   Genes: WP_008289818.1 or WP_008290026.1

35. 3-oxoacyl-[acyl-carrier-protein] synthase (n-C16:1), EC 2.3.1.41
   H+ + Malonyl-[acyl-carrier protein] + Cis-tetradec-7-enoyl-[acyl-carrier protein] (n-C14:1) -> 3-oxo-cis-palm-9-eoyl-[acyl-carrier protein] + Acyl carrier protein + CO2  (cytosol)
   Genes: WP_008290584.1

36. 3-oxoacyl-[acyl-carrier-protein] reductase (n-C16:1), EC 1.1.1.100
   3-oxo-cis-palm-9-eoyl-[acyl-carrier protein] + H+ + NADPH -> (R)-3-hydroxy-cis-palm-9-eoyl-[acyl-carrier protein] + NADP+  (cytosol)
   Genes: WP_008289910.1 or WP_008290075.1 or WP_008291598.1 or WP_008291856.1

37. 3-hydroxyacyl-[acyl-carrier-protein] dehydratase (n-C16:1), EC 4.2.1.61
   (R)-3-hydroxy-cis-palm-9-eoyl-[acyl-carrier protein] -> H2O + Trans-3-cis-9-palmitoleoyl-[acyl-carrier protein]  (cytosol)
   Genes: WP_008292304.1 or WP_036314303.1

38. Enoyl-[acyl-carrier-protein] reductase (NADH) (n-C16:1), EC 1.3.1.9
   H+ + NADH + Trans-3-cis-9-palmitoleoyl-[acyl-carrier protein] -> Cis-hexadec-9-enoyl-[acyl-carrier protein] (n-C16:1) + NAD+  (cytosol)
   Genes: WP_008291845.1

39. 3-oxoacyl-[acyl-carrier-protein] synthase (n-C18:1), EC 2.3.1.179
   H+ + Cis-hexadec-9-enoyl-[acyl-carrier protein] (n-C16:1) + Malonyl-[acyl-carrier protein] -> 3-oxo-cis-vacc-11-enoyl-[acyl-carrier protein] + Acyl carrier protein + CO2  (cytosol)
   Genes: WP_008289924.1 or WP_008290584.1

40. 3-oxoacyl-[acyl-carrier-protein] reductase (n-C18:1), EC 1.1.1.100
   3-oxo-cis-vacc-11-enoyl-[acyl-carrier protein] + H+ + NADPH -> (R)-3-hydroxy-cis-vacc-11-enoyl-[acyl-carrier protein] + NADP+  (cytosol)
   Genes: WP_008289910.1 or WP_008290075.1 or WP_008291598.1 or WP_008291856.1

41. 3-hydroxyacyl-[acyl-carrier-protein] dehydratase (n-C18:1), EC 4.2.1.61
   (R)-3-hydroxy-cis-vacc-11-enoyl-[acyl-carrier protein] -> H2O + Trans-3-cis-11-vacceoyl-[acyl-carrier protein]  (cytosol)
   Genes: WP_008292304.1 or WP_036314303.1

42. Enoyl-[acyl-carrier-protein] reductase (NADH) (n-C18:1), EC 1.3.1.9
   H+ + NADH + Trans-3-cis-11-vacceoyl-[acyl-carrier protein] -> NAD+ + Cis-octadec-11-enoyl-[acyl-carrier protein] (n-C18:1)  (cytosol)
   Genes: WP_008291845.1

43. Enoyl-[acyl-carrier-protein] reductase (NADPH) (n-C18:1), EC 1.3.1.10
   H+ + NADPH + Trans-3-cis-11-vacceoyl-[acyl-carrier protein] -> NADP+ + Cis-octadec-11-enoyl-[acyl-carrier protein] (n-C18:1)  (cytosol)
   Genes: WP_008291845.1

44. Acyl-[acyl-carrier-protein] synthetase  (n-C16:0), EC 6.2.1.20
   Acyl carrier protein + ATP + Hexadecanoate (n-C16:0) -> AMP + Palmitoyl-ACP (n-C16:0ACP) + Diphosphate  (cytosol)
   Genes: WP_008289818.1 or WP_008290026.1

45. Acyl-[acyl-carrier-protein] synthetase  (n-C16:1)
   Acyl carrier protein + ATP + Hexadecenoate (n-C16:1) -> AMP + Cis-hexadec-9-enoyl-[acyl-carrier protein] (n-C16:1) + Diphosphate  (cytosol)
   Genes: WP_008289818.1 or WP_008290026.1

46. Acyl-[acyl-carrier-protein] synthetase  (n-C18:1)
   Acyl carrier protein + ATP + Octadecenoate (n-C18:1) -> AMP + Cis-octadec-11-enoyl-[acyl-carrier protein] (n-C18:1) + Diphosphate  (cytosol)
   Genes: WP_008289818.1 or WP_008290026.1

47. Acyl-[acyl-carrier-protein] synthetase  (n-C18:0), EC 6.2.1.20
   Acyl carrier protein + ATP + Octadecanoate (n-C18:0) -> AMP + Octadecanoyl-ACP (n-C18:0ACP) + Diphosphate  (cytosol)
   Genes: WP_008289818.1 or WP_008290026.1

48. Acyl-[acyl-carrier-protein] synthetase  (n-C12:0), EC 6.2.1.
   Acyl carrier protein + ATP + Dodecanoate (n-C12:0) -> AMP + Dodecanoyl-ACP (n-C12:0ACP) + Diphosphate  (cytosol)
   Genes: WP_008289818.1 or WP_008290026.1

49. Acyl-[acyl-carrier-protein] synthetase  (n-C10:0), EC 6.2.1.20
   Acyl carrier protein + ATP + Decanoate (n-C10:0) -> AMP + Decanoyl-ACP (n-C10:0ACP) + Diphosphate  (cytosol)
   Genes: WP_008289818.1 or WP_008290026.1

50. Acyl-[acyl-carrier-protein] synthetase  (n-C8:0), EC 6.2.1.
   Acyl carrier protein + ATP + Octanoate (n-C8:0) -> AMP + Octanoyl-ACP (n-C8:0ACP) + Diphosphate  (cytosol)
   Genes: WP_008289818.1 or WP_008290026.1

51. Enoyl-[acyl-carrier-protein] reductase (NADPH) (n-C16:1), EC 1.3.1.10
   H+ + NADPH + Trans-3-cis-9-palmitoleoyl-[acyl-carrier protein] -> Cis-hexadec-9-enoyl-[acyl-carrier protein] (n-C16:1) + NADP+  (cytosol)
   Genes: WP_008291845.1

52. Enoyl-[acyl-carrier-protein] reductase (NADPH) (n-C16:0), EC 1.3.1.10
   H+ + NADPH + Trans-Hexadec-2-enoyl-[acyl-carrier protein] -> NADP+ + Palmitoyl-ACP (n-C16:0ACP)  (cytosol)
   Genes: WP_008291845.1

53. Enoyl-[acyl-carrier-protein] reductase (NADPH) (n-C14:0), EC 2.3.1.86
   H+ + NADPH + Trans-Tetradec-2-enoyl-[acyl-carrier protein] -> Myristoyl-ACP (n-C14:0ACP) + NADP+  (cytosol)
   Genes: WP_008291845.1

54. Enoyl-[acyl-carrier-protein] reductase (NADPH) (n-C12:0), EC 2.3.1.86
   H+ + NADPH + Trans-Dodec-2-enoyl-[acyl-carrier protein] -> Dodecanoyl-ACP (n-C12:0ACP) + NADP+  (cytosol)
   Genes: WP_008291845.1

55. Enoyl-[acyl-carrier-protein] reductase (NADPH) (n-C10:0), EC 2.3.1.86
   H+ + NADPH + Trans-Dec-2-enoyl-[acyl-carrier protein] -> Decanoyl-ACP (n-C10:0ACP) + NADP+  (cytosol)
   Genes: WP_008291845.1

56. Trans-2-decenoyl-ACP isomerase
   Trans-Dec-2-enoyl-[acyl-carrier protein] <-> Cis-dec-3-enoyl-[acyl-carrier protein] (n-C10:1)  (cytosol)
   Genes: WP_008292304.1 or WP_036314303.1

57. 3-oxoacyl-[acyl-carrier-protein] synthase (n-C12:1), EC 2.3.1.41
   Cis-dec-3-enoyl-[acyl-carrier protein] (n-C10:1) + H+ + Malonyl-[acyl-carrier protein] -> 3-oxo-cis-dodec-5-enoyl-[acyl-carrier protein] + Acyl carrier protein + CO2  (cytosol)
   Genes: WP_008290584.1

58. 3-oxoacyl-[acyl-carrier-protein] reductase (n-C12:1), EC 1.1.1.100
   3-oxo-cis-dodec-5-enoyl-[acyl-carrier protein] + H+ + NADPH -> (R)-3-hydroxy-cis-dodec-5-enoyl-[acyl-carrier protein] + NADP+  (cytosol)
   Genes: WP_008289910.1 or WP_008290075.1 or WP_008291598.1 or WP_008291856.1

59. 3-hydroxyacyl-[acyl-carrier-protein] dehydratase (n-C12:1), EC 4.2.1.61
   (R)-3-hydroxy-cis-dodec-5-enoyl-[acyl-carrier protein] -> H2O + Trans-3-cis-5-dodecenoyl-[acyl-carrier protein]  (cytosol)
   Genes: WP_008292304.1 or WP_036314303.1

60. Enoyl-[acyl-carrier-protein] reductase (NADH) (n-C12:1), EC 1.3.1.9
   H+ + NADH + Trans-3-cis-5-dodecenoyl-[acyl-carrier protein] -> Cis-dodec-5-enoyl-[acyl-carrier protein] (n-C12:1) + NAD+  (cytosol)
   Genes: WP_008291845.1

61. 3-oxoacyl-[acyl-carrier-protein] synthase (n-C14:1), EC 2.3.1.41
   Cis-dodec-5-enoyl-[acyl-carrier protein] (n-C12:1) + H+ + Malonyl-[acyl-carrier protein] -> 3-oxo-cis-myristol-7-eoyl-[acyl-carrier protein] + Acyl carrier protein + CO2  (cytosol)
   Genes: WP_008290584.1

62. 3-oxoacyl-[acyl-carrier-protein] reductase (n-C14:1), EC 1.1.1.100
   3-oxo-cis-myristol-7-eoyl-[acyl-carrier protein] + H+ + NADPH -> (R)-3-hydroxy-cis-myristol-7-eoyl-[acyl-carrier protein] + NADP+  (cytosol)
   Genes: WP_008289910.1 or WP_008290075.1 or WP_008291598.1 or WP_008291856.1

63. 3-hydroxyacyl-[acyl-carrier-protein] dehydratase (n-C14:1), EC 4.2.1.61
   (R)-3-hydroxy-cis-myristol-7-eoyl-[acyl-carrier protein] -> H2O + Trans-3-cis-7-myristoleoyl-[acyl-carrier protein]  (cytosol)
   Genes: WP_008292304.1 or WP_036314303.1

64. Enoyl-[acyl-carrier-protein] reductase (NADH) (n-C14:1), EC 1.3.1.9
   H+ + NADH + Trans-3-cis-7-myristoleoyl-[acyl-carrier protein] -> NAD+ + Cis-tetradec-7-enoyl-[acyl-carrier protein] (n-C14:1)  (cytosol)
   Genes: WP_008291845.1

65. Enoyl-[acyl-carrier-protein] reductase (NADPH) (n-C14:1), EC 1.3.1.10
   H+ + NADPH + Trans-3-cis-7-myristoleoyl-[acyl-carrier protein] -> NADP+ + Cis-tetradec-7-enoyl-[acyl-carrier protein] (n-C14:1)  (cytosol)
   Genes: WP_008291845.1

66. Enoyl-[acyl-carrier-protein] reductase (NADPH) (n-C12:1), EC 1.3.1.10
   H+ + NADPH + Trans-3-cis-5-dodecenoyl-[acyl-carrier protein] -> Cis-dodec-5-enoyl-[acyl-carrier protein] (n-C12:1) + NADP+  (cytosol)
   Genes: WP_008291845.1

67. Enoyl-[acyl-carrier-protein] reductase (NADPH) (n-C8:0), EC 2.3.1.86
   H+ + NADPH + Trans-Oct-2-enoyl-[acyl-carrier protein] -> NADP+ + Octanoyl-ACP (n-C8:0ACP)  (cytosol)
   Genes: WP_008291845.1

68. Enoyl-[acyl-carrier-protein] reductase (NADPH) (n-C6:0), EC 2.3.1.86
   H+ + NADPH + Trans-Hex-2-enoyl-[acyl-carrier protein] -> Hexanoyl-ACP (n-C6:0ACP) + NADP+  (cytosol)
   Genes: WP_008291845.1

69. Enoyl-[acyl-carrier-protein] reductase (NADPH) (n-C4:0), EC 2.3.1.86
   But-2-enoyl-[acyl-carrier protein] + H+ + NADPH -> Butyryl-ACP (n-C4:0ACP) + NADP+  (cytosol)
   Genes: WP_008291845.1

70. D-alanine-D-alanine ligase (reversible), EC 6.3.2.4
   2 D-Alanine + ATP <-> ADP + D-Alanyl-D-alanine + H+ + Phosphate  (cytosol)
   Genes: WP_008290355.1 or WP_008291196.1

71. UDP-N-acetylmuramoyl-L-alanyl-D-glutamyl-meso-2,6-diaminopimeloyl-D-alanyl-D-alanine synthetase, EC 6.3.2.10
   D-Alanyl-D-alanine + ATP + UDP-N-acetylmuramoyl-L-alanyl-D-gamma-glutamyl-meso-2,6-diaminopimelate -> ADP + H+ + Phosphate + UDP-N-acetylmuramoyl-L-alanyl-D-glutamyl-meso-2,6-diaminopimeloyl-D-alanyl-D-alanine  (cytosol)
   Genes: WP_008291179.1

72. Phospho-N-acetylmuramoyl-pentapeptide-transferase (meso-2,6-diaminopimelate), EC 2.7.8.13
   Undecaprenyl phosphate + UDP-N-acetylmuramoyl-L-alanyl-D-glutamyl-meso-2,6-diaminopimeloyl-D-alanyl-D-alanine -> Undecaprenyl-diphospho-N-acetylmuramoyl-L-alanyl-D-glutamyl-meso-2,6-diaminopimeloyl-D-alanyl-D-alanine + UMP  (cytosol)
   Genes: WP_036314463.1

73. UDP-N-acetylglucosamine-N-acetylmuramyl-(pentapeptide)pyrophosphoryl-undecaprenol N-acetylglucosamine transferase, EC 2.4.1.227
   UDP-N-acetyl-D-glucosamine + Undecaprenyl-diphospho-N-acetylmuramoyl-L-alanyl-D-glutamyl-meso-2,6-diaminopimeloyl-D-alanyl-D-alanine -> H+ + Undecaprenyl-diphospho-N-acetylmuramoyl-(N-acetylglucosamine)-L-ala-D-glu-meso-2,6-diaminopimeloyl-D-ala-D-ala + UDP  (cytosol)
   Genes: WP_008291180.1

74. Ethanolamine ammonia-lyase, EC 4.3.1.7
   Ethanolamine -> Acetaldehyde + Ammonium  (cytosol)

75. Fatty-acid-CoA thioesterase (decanoate), EC 3.1.2.2
   Decanoyl-CoA (n-C10:0CoA) + H2O -> CoA + Decanoate (n-C10:0) + H+  (cytosol)

76. Fatty-acid-CoA thioesterase (octanoate)
   H2O + Octanoyl-CoA (n-C8:0CoA) -> CoA + H+ + Octanoate (n-C8:0)  (cytosol)

77. Fatty-acid-CoA ligase (dodecanoate transport via vectoral Co-A coupling)
   ATP [cytosol] + CoA [cytosol] + Dodecanoate (n-C12:0) [periplasm] + H+ [periplasm] -> AMP [cytosol] + Dodecanoyl-CoA (n-C12:0CoA) [cytosol] + H+ [cytosol] + Diphosphate [cytosol]
   Genes: WP_008290026.1

78. Fatty-acid-CoA ligase (tetradecanoate transport via vectoral Co-A coupling)
   ATP [cytosol] + CoA [cytosol] + H+ [periplasm] + Tetradecanoate (n-C14:0) [periplasm] -> AMP [cytosol] + H+ [cytosol] + Diphosphate [cytosol] + Tetradecanoyl-CoA (n-C14:0CoA) [cytosol]
   Genes: WP_008290026.1

79. Fatty-acid-CoA thioesterase (tetradecanoate), EC 3.1.2.2
   H2O + Tetradecanoyl-CoA (n-C14:0CoA) -> CoA + H+ + Tetradecanoate (n-C14:0)  (cytosol)
   Genes: WP_008291762.1

80. Fatty-acid-CoA ligase (tetradecenoate transport via vectoral Co-A coupling)
   ATP [cytosol] + CoA [cytosol] + H+ [periplasm] + Tetradecenoate (n-C14:1) [periplasm] -> AMP [cytosol] + H+ [cytosol] + Diphosphate [cytosol] + Tetradecenoyl-CoA (n-C14:1CoA) [cytosol]
   Genes: WP_008290026.1

81. Fatty-acid-CoA ligase (hexadecanoate transport via vectoral Co-A coupling)
   ATP [cytosol] + CoA [cytosol] + H+ [periplasm] + Hexadecanoate (n-C16:0) [periplasm] -> AMP [cytosol] + H+ [cytosol] + Palmitoyl-CoA (n-C16:0CoA) [cytosol] + Diphosphate [cytosol]
   Genes: WP_008290026.1

82. Fatty-acid-CoA thioesterase (hexadecanoate), EC 3.1.2.22
   H2O + Palmitoyl-CoA (n-C16:0CoA) -> CoA + H+ + Hexadecanoate (n-C16:0)  (cytosol)
   Genes: WP_008291762.1

83. Fatty-acid-CoA ligase (hexadecenoate transport via vectoral Co-A coupling)
   ATP [cytosol] + CoA [cytosol] + H+ [periplasm] + Hexadecenoate (n-C16:1) [periplasm] -> AMP [cytosol] + H+ [cytosol] + Hexadecenoyl-CoA (n-C16:1CoA) [cytosol] + Diphosphate [cytosol]
   Genes: WP_008290026.1

84. Fatty-acid-CoA thioesterase (hexadecenoate)
   H2O + Hexadecenoyl-CoA (n-C16:1CoA) -> CoA + H+ + Hexadecenoate (n-C16:1)  (cytosol)
   Genes: WP_008291762.1

85. Fatty-acid-CoA ligase (octadecanoate transport via vectoral Co-A coupling)
   ATP [cytosol] + CoA [cytosol] + H+ [periplasm] + Octadecanoate (n-C18:0) [periplasm] -> AMP [cytosol] + H+ [cytosol] + Diphosphate [cytosol] + Stearoyl-CoA (n-C18:0CoA) [cytosol]
   Genes: WP_008290026.1

86. Fatty-acid-CoA ligase (octadecenoate transport via vectoral Co-A coupling)
   ATP [cytosol] + CoA [cytosol] + H+ [periplasm] + Octadecenoate (n-C18:1) [periplasm] -> AMP [cytosol] + H+ [cytosol] + Octadecenoyl-CoA (n-C18:1CoA) [cytosol] + Diphosphate [cytosol]
   Genes: WP_008290026.1

87. Fatty-acid-CoA ligase (hexanoate transport via vectoral Co-A coupling)
   ATP [cytosol] + CoA [cytosol] + H+ [periplasm] + Hexanoate (n-C6:0) [periplasm] -> AMP [cytosol] + H+ [cytosol] + Hexanoyl-CoA (n-C6:0CoA) [cytosol] + Diphosphate [cytosol]
   Genes: WP_008290026.1

88. Glucosamine-1-phosphate N-acetyltransferase, EC 2.3.1.157
   Acetyl-CoA + D-Glucosamine 1-phosphate -> N-Acetyl-D-glucosamine 1-phosphate + CoA + H+  (cytosol)
   Genes: WP_008291092.1

89. UDP-N-acetylglucosamine diphosphorylase, EC 2.7.7.23
   N-Acetyl-D-glucosamine 1-phosphate + H+ + UTP -> Diphosphate + UDP-N-acetyl-D-glucosamine  (cytosol)
   Genes: WP_008291092.1

90. UDP-N-acetylglucosamine 1-carboxyvinyltransferase, EC 2.5.1.7
   Phosphoenolpyruvate + UDP-N-acetyl-D-glucosamine -> Phosphate + UDP-N-acetyl-3-O-(1-carboxyvinyl)-D-glucosamine  (cytosol)
   Genes: WP_008289803.1

91. UDP-N-acetylenolpyruvoylglucosamine reductase, EC 1.3.1.98
   H+ + NADPH + UDP-N-acetyl-3-O-(1-carboxyvinyl)-D-glucosamine -> NADP+ + UDP-N-acetylmuramate  (cytosol)
   Genes: WP_008291189.1

92. UDP-N-acetylmuramoyl-L-alanine synthetase, EC 6.3.2.8
   L-Alanine + ATP + UDP-N-acetylmuramate -> ADP + H+ + Phosphate + UDP-N-acetylmuramoyl-L-alanine  (cytosol)
   Genes: WP_008291187.1

93. UDP-N-acetylmuramoyl-L-alanyl-D-glutamate synthetase, EC 6.3.2.9
   ATP + D-Glutamate + UDP-N-acetylmuramoyl-L-alanine -> ADP + H+ + Phosphate + UDP-N-acetylmuramoyl-L-alanyl-D-glutamate  (cytosol)
   Genes: WP_043888109.1

94. UDP-N-acetylmuramoyl-L-alanyl-D-glutamyl-meso-2,6-diaminopimelate synthetase, EC 6.3.2.13
   Meso-2,6-Diaminoheptanedioate + ATP + UDP-N-acetylmuramoyl-L-alanyl-D-glutamate -> ADP + H+ + Phosphate + UDP-N-acetylmuramoyl-L-alanyl-D-gamma-glutamyl-meso-2,6-diaminopimelate  (cytosol)
   Genes: WP_008291192.1

95. Glucose-1-phosphate thymidylyltransferase, EC 2.7.7.24
   DTTP + D-Glucose 1-phosphate + H+ -> DTDPglucose + Diphosphate  (cytosol)
   Genes: WP_008292350.1

96. DTDPglucose 4,6-dehydratase, EC 4.2.1.46
   DTDPglucose -> DTDP-4-dehydro-6-deoxy-D-glucose + H2O  (cytosol)
   Genes: WP_008292336.1 or WP_081443647.1

97. DTDP-4-dehydrorhamnose 3,5-epimerase, EC 5.1.3.13
   DTDP-4-dehydro-6-deoxy-D-glucose -> DTDP-4-dehydro-6-deoxy-L-mannose  (cytosol)

98. DTDP-4-dehydrorhamnose reductase, EC 1.1.1.133
   DTDP-4-dehydro-6-deoxy-L-mannose + H+ + NADPH -> DTDP-L-rhamnose + NADP+  (cytosol)

99. UTP-glucose-1-phosphate uridylyltransferase (irreversible), EC 2.7.7.9
   D-Glucose 1-phosphate + H+ + UTP -> Diphosphate + UDPglucose  (cytosol)
   Genes: WP_008291277.1

100. UDPglucose 6-dehydrogenase, EC 1.1.1.22
   H2O + 2 NAD+ + UDPglucose -> 3 H+ + 2 NADH + UDP-D-glucuronate  (cytosol)
   Genes: WP_008292355.1

101. Glutamine-fructose-6-phosphate transaminase, EC 2.6.1.16
   D-Fructose 6-phosphate + L-Glutamine -> D-Glucosamine 6-phosphate + L-Glutamate  (cytosol)
   Genes: WP_008289909.1 or WP_043888461.1

102. Phosphoglucosamine mutase, EC 5.4.2.10
   D-Glucosamine 1-phosphate <-> D-Glucosamine 6-phosphate  (cytosol)
   Genes: WP_008291661.1

103. Myo-inositol 1-phosphatase, EC 3.1.3.25
   H2O + 1D-myo-Inositol 1-phosphate -> Myo-Inositol + Phosphate  (cytosol)
   Genes: WP_008291988.1 or WP_043888021.1

104. Undecaprenyl-diphosphatase
   H2O + Undecaprenyl diphosphate -> H+ + Phosphate + Undecaprenyl phosphate  (cytosol)
   Genes: WP_008290178.1

105. Undecaprenyl-diphosphatase (periplasm)
   H2O + Undecaprenyl diphosphate -> H+ + Phosphate + Undecaprenyl phosphate  (extracellular space)
   Genes: WP_008290178.1

Genes: WP_008292304.1, WP_036314303.1, WP_008289910.1, WP_008290075.1, WP_008291598.1, WP_008291856.1, WP_008289924.1, WP_008290584.1, WP_008289818.1, WP_008290026.1, WP_008290355.1, WP_008291196.1, WP_008291845.1, WP_008291762.1, WP_008291092.1, WP_008292350.1, WP_008291277.1, WP_008289909.1, WP_043888461.1, WP_008291988.1, WP_043888021.1, WP_036314463.1, WP_008291661.1, WP_008292336.1, WP_081443647.1, WP_008291192.1, WP_008289803.1, WP_008291180.1, WP_043888109.1, WP_008291187.1, WP_008291189.1, WP_008290178.1, WP_008292355.1, WP_008291179.1